Lipoprotein biosynthesis (diacylglyceryl transfer) in Propioniciclava tarda

Class: Protein modification. Proteins placed by automatic annotation (unreviewed entries).

Member: phosphatidylglycerol--prolipoprotein diacylglyceryl transferase (EC 2.5.1.145). Genes: lgt (ET996_02265, A0A4Q9KNF7)
  L-cysteinyl-[prolipoprotein] + a 1,2-diacyl-sn-glycero-3-phospho-(1'-sn-glycerol) = an S-1,2-diacyl-sn-glyceryl-L-cysteinyl-[prolipoprotein] + sn-glycerol 1-phosphate + H(+) [RHEA:56712]
